Carbohydrate-active enzymes of one genome, by CAZy family (locus or protein name [GenBank protein]).
Glycoside Hydrolases (GH) in 33 proteins; GlycosylTransferases (GT) in 48 proteins; Carbohydrate Esterases (CE) in 3 proteins; Auxiliary Activitys (AA) in 2 proteins; Carbohydrate-Binding Modules (CBM) in 14 proteins

GH1
  ET445_10975 [QAY73790.1]
  ET445_01225 [QAY72161.1]
GH2
  ET445_00430 [QAY72022.1]
  ET445_09485 (fragment) [QAY73536.1]
  ET445_10480 [QAY73709.1]
  ET445_09490 (fragment) [QAY73537.1]
GH3
  ET445_04470 [QAY74859.1]
  ET445_06805 (fragment) [QAY74899.1]
  ET445_06345 [QAY73018.1]
  ET445_07715 [QAY73249.1]
GH4
  ET445_16685 [QAY74729.1]
GH6
  ET445_16740 [QAY74737.1]
GH10
  ET445_17020 [QAY74782.1]
GH13
  ET445_02235 [QAY74827.1]
  ET445_11135 [QAY73816.1]
  ET445_01775 [QAY72254.1]
GH13+GH13
  ET445_01925 (PulA) [QAY72279.1]
GH18+CBM5+CBM5
  ET445_09850 [QAY73596.1]
GH20
  ET445_02100 [QAY72307.1]
  ET445_01240 [QAY72164.1]
  ET445_07810 [QAY73264.1]
  ET445_07815 [QAY73265.1]
GH39
  ET445_02075 [QAY72303.1]
  ET445_01525 [QAY72214.1]
GH65
  ET445_03775 [QAY72593.1]
  ET445_13680 [QAY74219.1]
GH92
  ET445_05390 [QAY72860.1]
GHnc
  ET445_02565 [QAY72384.1]
  ET445_06290 [QAY73009.1]
GT1
  ET445_07525 [QAY73218.1]
  ET445_09355 [QAY73511.1]
  ET445_14845 [QAY74413.1]
GT2
  ET445_12450 [QAY75004.1]
  ET445_15780 [QAY74575.1]
  ET445_01550 [QAY72218.1]
  ET445_15770 [QAY74573.1]
  ET445_15745 (fragment) [QAY74568.1]
  ET445_15800 [QAY74579.1]
  ET445_16750 [QAY74739.1]
  ET445_09995 [QAY73623.1]
  ET445_16605 [QAY74716.1]
  ET445_15850 [QAY74588.1]
  ET445_16435 [QAY74684.1]
  ET445_15870 [QAY74592.1]
  ET445_14510 [QAY74359.1]
  ET445_15865 (fragment) [QAY74591.1]
  ET445_16460 [QAY74689.1]
  ET445_15750 (fragment) [QAY74569.1]
  ET445_07520 [QAY73217.1]
  ET445_16450 [QAY74687.1]
GT4
  ET445_16405 [QAY74678.1]
  ET445_12340 [QAY74010.1]
  ET445_01505 [QAY72210.1]
  ET445_16595 [QAY74714.1]
  ET445_16615 [QAY74718.1]
  ET445_01510 [QAY72211.1]
  ET445_01515 [QAY72212.1]
  ET445_12315 (GlgA) [QAY74005.1]
  ET445_15895 [QAY74596.1]
  ET445_13695 [QAY74222.1]
  ET445_15860 [QAY74590.1]
GT20
  ET445_10395 [QAY73693.1]
GT26
  ET445_16610 [QAY74717.1]
GT28
  ET445_13395 [QAY74176.1]
GT35
  ET445_11140 [QAY73817.1]
GT39
  ET445_08600 [QAY73394.1]
GT51
  ET445_10760 (fragment) [QAY73756.1]
  ET445_16525 [QAY74702.1]
  ET445_10765 (fragment) [QAY73757.1]
GT94
  ET445_03680 [QAY72579.1]
GT119
  ET445_13400 (FtsW) [QAY74177.1]
  ET445_03795 [QAY72596.1]
GTnc
  ET445_16415 [QAY74680.1]
  ET445_15705 [QAY74561.1]
  ET445_16495 [QAY74696.1]
  ET445_16420 [QAY74681.1]
  ET445_10000 [QAY73624.1]
CE7
  ET445_03395 [QAY72528.1]
  ET445_02090 [QAY72305.1]
CE9
  ET445_07765 (NagA) [QAY73258.1]
AA10+CBM5
  ET445_01450 [QAY72200.1]
  ET445_01455 (fragment) [QAY72201.1]
CBM5
  ET445_06140 [QAY72984.1]
CBM5+CBM5
  ET445_10420 [QAY73698.1]
  ET445_05395 [QAY72861.1]
  ET445_02530 [QAY72377.1]
CBM5+CBM5+CBM5
  ET445_08245 [QAY73336.1]
CBM22+CBM22+GH10+CBMnc+CBM9
  ET445_17015 [QAY74781.1]
CBM48+GH13
  ET445_11130 (GlgB) [QAY73815.1]
  ET445_11150 (GlgX) [QAY73819.1]
CBM50+CBM50+GH184
  ET445_13460 [QAY74187.1]

Together, these records describe Agromyces protaetiae FW100M-8.